# Cstf2t
Organism: Rattus norvegicus (translated from human by orthology)
Identifier: A0A8I5ZW25

Regulation collected from pathway and interaction resources:
A6J4J4 acts on Cstf2t [SPIKE; PMID 17525332]
Signalling regulators without a cited paper, each activates Cstf2t: Cdkl5 [Wang]
Foxp3 regulates transcription of Cstf2t [HTRIdb; PMID 20554955]
Binding partners, no direction known: A6J690 [HPRD, SPIKE; PMID 16713569]; Ubqln1 [HPRD, HuRI, IntAct, SPIKE; PMID 16189514, 25416956, 32296183, 16713569]